Gut microbiome atlas model msp_0953: genome-scale metabolic model of unclassified Gemmiger (metagenomic species pangenome msp_0953)
An automatically built model of a metagenomic species pangenome from the Human Gut Microbiome Atlas. It has no gene rules.

The model has 1273 reactions, 1284 metabolites and 0 genes. Metabolites by compartment: cytosol 1151, boundary 132, extracellularC 1.
The model file names no subsystems; reactions are grouped by the subsystem or pathway that their identifiers have in BiGG, VMH, KEGG or MetaCyc, so a group may be only a fragment of its pathway.

Subsystems (reactions, genes):
- Reactions with no subsystem: 367, 0
- Transport: 143, 0
- Exchange and demand reactions: 124, 0
- Purine metabolism: 52, 0
- Pyrimidine metabolism: 45, 0
- Fatty acid biosynthesis: 36, 0
- Cysteine and methionine metabolism: 29, 0
- Aminoacyl-tRNA biosynthesis: 18, 0
- Porphyrin and chlorophyll metabolism: 17, 0
- Glycine, serine and threonine metabolism: 17, 0
- Terpenoid backbone biosynthesis: 16, 0
- Amino sugar and nucleotide sugar metabolism: 15, 0
- Glycolysis / Gluconeogenesis: 14, 0
- Arginine and proline metabolism: 14, 0
- Lysine biosynthesis: 14, 0
- Phenylalanine, tyrosine and tryptophan biosynthesis: 13, 0
- Valine, leucine and isoleucine biosynthesis: 12, 0
- Histidine metabolism: 12, 0
- Peptidoglycan biosynthesis: 11, 0
- Pantothenate and CoA biosynthesis: 10, 0
- Nicotinate and nicotinamide metabolism: 10, 0
- Alanine, aspartate and glutamate metabolism: 10, 0
- Galactose metabolism: 10, 0
- Thiamine metabolism: 10, 0
- One carbon pool by folate: 10, 0
- Drug metabolism - other enzymes: 10, 0
- Starch and sucrose metabolism: 9, 0
- Pyruvate metabolism: 9, 0
- Glycerolipid metabolism: 9, 0
- Pentose phosphate pathway: 9, 0
- Ubiquinone and other terpenoid-quinone biosynthesis: 8, 0
- Fructose and mannose metabolism: 8, 0
- Cyanoamino acid metabolism: 7, 0
- Fatty Acid Degradation: 6, 0
- Streptomycin biosynthesis: 6, 0
- Glycerophospholipid metabolism: 6, 0
- Biosynthesis of unsaturated fatty acids: 6, 0
- Methane metabolism: 5, 0
- Phenylalanine metabolism: 5, 0
- Phenylpropanoid biosynthesis: 5, 0
- Nitrogen metabolism: 4, 0
- Riboflavin metabolism: 4, 0
- Taurine and hypotaurine metabolism: 4, 0
- D-Glutamine and D-glutamate metabolism: 4, 0
- Glutathione metabolism: 4, 0
- Glyoxylate and dicarboxylate metabolism: 4, 0
- Biotin metabolism: 4, 0
- Primary bile acid biosynthesis: 4, 0
- Selenocompound metabolism: 4, 0
- alpha-Linolenic acid metabolism: 4, 0
- Vitamin B6 metabolism: 3, 0
- Citrate cycle (TCA cycle): 3, 0
- Sulfur metabolism: 3, 0
- Propanoate metabolism: 3, 0
- Valine, leucine and isoleucine degradation: 3, 0
- Benzoate degradation: 3, 0
- Polyketide sugar unit biosynthesis: 3, 0
- Butanoate metabolism: 3, 0
- Pentose and glucuronate interconversions: 2, 0
- D-Alanine metabolism: 2, 0
- Synthesis and degradation of ketone bodies: 2, 0
- Lysine degradation: 2, 0
- beta-Alanine metabolism: 2, 0
- Carbon fixation in photosynthetic organisms: 2, 0
- Fatty acid elongation: 2, 0
- Inositol phosphate metabolism: 2, 0
- Aminobenzoate degradation: 2, 0
- Tyrosine metabolism: 2, 0
- enterobacterial common antigen biosynthesis: 2, 0
- Styrene degradation: 2, 0
- Naphthalene degradation: 2, 0
- adenosylcobalamin biosynthesis II (aerobic): 2, 0
- Chloroalkane and chloroalkene degradation: 2, 0
- (aminomethyl)phosphonate degradation: 1, 0
- superoxide radicals degradation: 1, 0
- glucose and glucose-1-phosphate degradation: 1, 0
- S-methyl-5-thio-alpha-D-ribose 1-phosphate degradation II: 1, 0
- glycerol degradation V: 1, 0
- choline-O-sulfate degradation: 1, 0
- succinoglycan biosynthesis: 1, 0
- sedoheptulose bisphosphate bypass: 1, 0
- L-lysine biosynthesis I: 1, 0
- C5-Branched dibasic acid metabolism: 1, 0
- Tryptophan metabolism: 1, 0
- Lipopolysaccharide biosynthesis: 1, 0
- superpathway of seleno-compound metabolism: 1, 0
- arachidonate metabolites biosynthesis: 1, 0
- Sphingolipid metabolism: 1, 0
- D-Arginine and D-ornithine metabolism: 1, 0
- Folate biosynthesis: 1, 0
- Chlorocyclohexane and chlorobenzene degradation: 1, 0
- acetyl-CoA fermentation to butanoate II: 1, 0
- Biosynthesis of ansamycins: 1, 0
- Biosynthesis of siderophore group nonribosomal peptides: 1, 0
- Biosynthesis of vancomycin group antibiotics: 1, 0
- Bisphenol degradation: 1, 0
- colanic acid building blocks biosynthesis: 1, 0
- long-chain fatty acid activation: 1, 0
- N-Glycan biosynthesis: 1, 0
- S-adenosyl-L-methionine cycle I: 1, 0
- Ether lipid metabolism: 1, 0
- Glycosphingolipid biosynthesis - ganglio series: 1, 0
- UREA CYCLE: 1, 0
- vancomycin resistance I: 1, 0
- Ascorbate and aldarate metabolism: 1, 0
- superpathway of fatty acid biosynthesis II (plant): 1, 0
- superpathway of branched chain amino acid biosynthesis: 1, 0
- superpathway of phospholipid biosynthesis I (bacteria): 1, 0
- fructoselysine and psicoselysine degradation: 1, 0
- Arachidonic acid metabolism: 1, 0
- Phosphonate and phosphinate metabolism: 1, 0
- sulfide oxidation III (persulfide dioxygenase): 1, 0
- ketogluconate metabolism: 1, 0
- ATP biosynthesis: 1, 0
- L-leucine degradation I: 1, 0

Biomass reaction Biomass_Bacteria: 54.613 H2O + 59.98 ATP + 0.001787 NAD + 4.5e-05 NADH + 0.000335 NADPH + 0.000112 NADP + 0.000168 CoA + 0.01128 NH3 + 0.000223 FAD + 0.000223 Pyridoxal phosphate + 0.000223 S-Adenosyl-L-methionine + 0.000279 Acetyl-CoA + 0.2557 L-Glutamate + 0.000223 Heme + 0.003008 Mn2+ + 0.5953 Glycine + 0.003008 Zn2+ + 0.4991 L-Alanine + 0.2091 GTP + 0.3334 L-Lysine + 0.2342 L-Aspartate + 0.000223 GSH + 0.00376 Sulfate + 0.2874 L-Arginine + 0.1298 CTP + 0.2557 L-Glutamine + 0.2097 L-Serine + 0.000223 TPP + 0.003008 Cu2+ + 0.1493 L-Methionine + 0.1401 UTP + 0.004512 Ca2+ + 0.05523 L-Tryptophan + 0.18 L-Phenylalanine + 0.134 L-Tyrosine + 3.1e-05 Malonyl-CoA + 9.8e-05 Succinyl-CoA + 0.08899 L-Cysteine + 0.000223 Tetrahydrofolate + 0.004512 Cl- + 0.4378 L-Leucine + 0.02481 dATP + 0.03327 Putrescine + 0.0921 L-Histidine + 0.000223 5-10-Methylenetetrahydrofolate + 0.2148 L-Proline + 0.2342 L-Asparagine + 0.003008 Co2+ + 0.4119 L-Valine + 0.2465 L-Threonine + 0.000223 10-Formyltetrahydrofolate + 0.000223 Chorismate + 0.000223 Riboflavin + 0.02561 dGTP + 0.007519 Mg + 0.006744 Spermidine + 0.2823 L-Isoleucine + 0.000223 5-Methyltetrahydrofolate + 0.02561 dCTP + 0.02481 TTP + 0.000223 Siroheme + 5.5e-05 Bactoprenyl diphosphate + 0.006767 Fe2+ + 0.006767 fe3 + 0.001345 two linked disacharide tripeptide murein units (uncrosslinked, middle of chain) + 0.000605 two disacharide linked murein units, tripeptide crosslinked tetrapeptide (A2pm->D-ala) (middle of chain) + 0.005381 two linked disacharide tetrapeptide murein units (uncrosslinked, middle of chain) + 0.005448 two disacharide linked murein units, tetrapeptide corsslinked tetrapeptide (A2pm->D-ala) (middle of chain) + 0.000673 three disacharide linked murein units (tetrapeptide crosslinked tetrapeptide (A2pm->D-ala) & tetrapeptide corsslinked tetrapeptide (A2pm->D-ala)) (middle of chain) => 59.81 ADP + 58.8062 Phosphate + 0.7498 PPi + 59.81 H+ + Biomass